One subsystem of EMBL GEMs Hymenobacter glacialis CCM 8648, a genome-scale metabolic model of Hymenobacter glacialis CCM 8648: 10 reactions and 7 genes.
The model file names no subsystems; reactions are grouped by the subsystem or pathway that their identifiers have in BiGG, VMH, KEGG or MetaCyc, so a group may be only a fragment of its pathway.

1. Arginase, EC 3.5.3.1
   L-Arginine + H2O => Urea + L Ornithine  (cytosol)
   Genes: WP_083320998.1

2. Ornithine carbamoyltransferase, EC 2.1.3.3
   Carbamoyl phosphate + L Ornithine <=> L-Citrulline + H+ + Phosphate  (cytosol)

3. Gamma glutamyltransferase, EC 3.4.19, 3.4.19.13
   Reduced glutathione + H2O <=> Cys-Gly + L-Glutamate  (extracellular space)
   Genes: WP_070733423.1

4. 3 hydroxyisobutyrate dehydrogenase
   NAD+ + 3-Hydroxy-2-methylpropanoate => H+ + NADH + 2R 2 Methyl 3 oxopropanoate  (cytosol)

5. Imidazole glycerol 3 phosphate synthase, EC 2.4.2.-, 4.1.3.-, 4.3.2.
   L-Glutamine + 5-[(5-phospho-1-deoxyribulos-1-ylamino)methylideneamino]-1-(5-phosphoribosyl)imidazole-4-carboxamide => 5-Amino-1-(5-Phospho-D-ribosyl)imidazole-4-carboxamide + D-erythro-1-(Imidazol-4-yl)glycerol 3-phosphate + L-Glutamate + 2 H+  (cytosol)
   Genes: WP_070733600.1

6. Imidazolonepropionase, EC 3.5.2, 3.5.2.7
   H2O + 4-Imidazolone-5-propanoate => N-Formimidoyl-L-glutamate  (cytosol)
   Genes: WP_070734470.1

7. Methylmalonate semialdehyde dehydrogenase  acylating
   CoA + NAD+ + S Methylmalonate semialdehyde => CO2 + NADH + Propanoyl-CoA  (cytosol)
   Genes: WP_094122977.1

8. Tryptophanase  L cysteine, EC 4.4.1.1, 4.4.1.28, 4.4.1.8
   L-Cysteine + H2O => H+ + Hydrogen sulfide + Ammonium + Pyruvate  (cytosol)
   Genes: WP_070733680.1

9. L methionine S oxide reductase  trdrd, EC 1.8.4.13, 1.8.4.14
   Reduced thioredoxin + L Methionine S oxide => H2O + L-Methionine + Oxidized thioredoxin  (cytosol)
   Genes: WP_070733525.1

10. L methionine S oxide reductase  H2O2
   Hydrogen peroxide + L-Methionine => H2O + L Methionine S oxide  (cytosol)
   Genes: WP_070733525.1

Genes: WP_083320998.1, WP_070733423.1, WP_070733600.1, WP_070734470.1, WP_070733525.1, WP_094122977.1, WP_070733680.1

Subsystem: Amino acids and related molecules